CA1P biosynthesis

Organism: Musa balbisiana
Source: MbalbisianaCyc enzyme list, placed on PMN pathways by enzyme name (computationally predicted pathway/genome database)

Reaction steps:
1. β-D-fructofuranose 1,6-bisphosphate => hamamelose-2^1,5-bisphosphate (RXNQT-4146)
   no enzyme is linked to this step in the database
2. hamamelose-2^1,5-bisphosphate + 2 H2O => hamamelose + 2 phosphate (RXNQT-4147)
   no enzyme is linked to this step in the database
3. hamamelose => 2-carboxy-D-arabinitol (RXNQT-4148)
   no enzyme is linked to this step in the database
4. H2O + 2-carboxy-D-arabinitol 1-phosphate => phosphate + 2-carboxy-D-arabinitol (EC 3.1.3.63; 2-CARBOXY-D-ARABINITOL-1-PHOSPHATASE-RXN)
   enzyme: 2-carboxy-D-arabinitol-1-phosphatase, encoded by ITC1587_BCHR6_G15968

Genes (1): ITC1587_BCHR6_G15968

Identifier: PWYQT-4433
Synonyms: 2-carboxy-D-arabinitol 1-phosphate biosynthesis
Pathway class: Sugar Derivative Biosynthesis

Summary (from the reference record of this pathway):
General Information: 2-carboxy-D-arabinitol 1-phosphate (CA1P) limits photosynthetic CO2 assimilation at low light because it is a potent, naturally occurring inhibitor of Rubisco (ribulose-1,5-bisphosphate carboxylase/oxygenase; see Calvin-Benson-Bassham cycle). Indeed, Rubisco is only active when an essential lysine residue within the large subunit is carbamylated with CO2 followed by coordination of Mg2+ to form a ternary complex at the catalytic site [PMID 11848907]. CA1P is a naturally occurring analogue of the transition-state of the carboxylase reaction. Its tight binding to the active site of carbamylated Rubisco inhibits the enzyme's catalytic activity [PMID 16593807]. CA1P is important in the diurnal regulation of photosynthesis, particularly during periods of low irradiance or darkness. On transition from dark to light, Rubisco activase promotes the release of CA1P from the catalytic site of Rubisco, and free CA1P is rendered noninhibitory by the action of a light-activated CA1P-phosphatase. CA1P has been shown to be synthesized in a variety of plant species including Arabidopsis thaliana [PMID 16668153] but its biosynthetic pathway has only been determined by radiotracer experiments [PMID 16669073, 11917127] and no enzymes of this biosynthetic process have been characterized.
